Organism: Daphnia magna. Proteins placed by automatic annotation (unreviewed entries).

Sub-pathway: CDP-diacylglycerol from sn-glycerol 3-phosphate
Step 3 of 3: phosphatidate cytidylyltransferase (EC 2.7.7.41). Genes: APZ42_020806 (A0A0P6CL43), APZ42_028699 (A0A164QA91), EOG090X04NQ (A0A4Y7MEH4), EOG090X06VP (A0A4Y7MFS5)
  a 1,2-diacyl-sn-glycero-3-phosphate + CTP + H(+) = a CDP-1,2-diacyl-sn-glycerol + diphosphate [RHEA:16229]

Not placed at a step:
Other members. Genes: EOG090X06VP (A0A4Y7MI45)

Pathway: CDP-diacylglycerol biosynthesis (phospholipid metabolism) in Daphnia magna.
